# RNA processing > organelle machinery > post-transcriptional gene expression regulation > plastidial mRNA processing factor (DG1)

Organism: Coffea canephora
Source: MapMan bin assignment (PLAZA 5.0)

Genes assigned to this bin (1):
- Cc07_g07130

Identifier: 16.11.5.11
Parent bin: RNA processing > organelle machinery > post-transcriptional gene expression regulation
